MapMan bin: lipid metabolism > FA desaturation > omega 6 desaturase
Species: Chlamydomonas reinhardtii
Database: MapMan bin assignment (MapMan 3, JGI v5.5)
Identifier: 11.2.4
Parent bin: lipid metabolism > FA desaturation

Genes assigned to this bin (3):
- CHLRE_06g288650v5 (uncharacterized protein)
- CHLRE_13g590500v5 (uncharacterized protein)
- CHLRE_17g711150v5 (uncharacterized protein)
